L-proline degradation into L-glutamate in Burkholderia ambifaria AMMD

Class: Amino-acid degradation. Proteins placed by automatic annotation (unreviewed entries).

Sub-pathway: L-glutamate from L-proline
Step 2 of 2: L-glutamate gamma-semialdehyde dehydrogenase (EC 1.2.1.88); proline dehydrogenase (EC 1.5.5.2). Genes: Bamb_0103 (Q0BJK9)
  L-glutamate 5-semialdehyde + NAD(+) + H2O = L-glutamate + NADH + 2 H(+) [RHEA:30235]
  L-proline + a quinone = (S)-1-pyrroline-5-carboxylate + a quinol + H(+) [RHEA:23784]
